A KEGG organism pathway
Organism: Staphylococcus edaphicus (Prokaryotes > Bacteria > Bacilli > Staphylococcus)
Projected from a reference pathway through KEGG orthologs, so not all of it need apply to this organism.

## Genes
  mfd (MNY58_12195): transcription-repair coupling factor [K03723; EC 5.6.2.4]
  uvrA (MNY58_10610): excinuclease ABC subunit UvrA [K03701]
  uvrB (MNY58_10615): excinuclease ABC subunit UvrB [K03702]
  uvrC (MNY58_08890): excinuclease ABC subunit UvrC [K03703]
  pcrA (MNY58_04705): DNA helicase PcrA [K03657; EC 5.6.2.4]
  polA (MNY58_06145): DNA polymerase I [K02335; EC 2.7.7.7]
  ligA (MNY58_04710): NAD-dependent DNA ligase LigA [K01972; EC 6.5.1.2]

The pathway described above: Nucleotide excision repair - Staphylococcus edaphicus
KEGG pathway seda03420
Class: Genetic Information Processing > Replication and repair
